Organism: Flavobacterium hiemivividum. Proteins placed by automatic annotation (unreviewed entries).

Member: tRNA (guanine(46)-N(7))-methyltransferase (EC 2.1.1.33). Genes: trmB (E0F98_07180, A0A4R5D227)
  guanosine(46) in tRNA + S-adenosyl-L-methionine = N(7)-methylguanosine(46) in tRNA + S-adenosyl-L-homocysteine [RHEA:42708]

Pathway: N(7)-methylguanine-tRNA biosynthesis (trna modification) in Flavobacterium hiemivividum.
